Thiamine diphosphate biosynthesis in Jezberella montanilacus

Class: Cofactor biosynthesis. Proteins placed by automatic annotation (unreviewed entries).

Sub-pathway: thiamine phosphate from 4-amino-2-methyl-5-diphosphomethylpyrimidine and 4-methyl-5-(2-phosphoethyl)-thiazole
Step 1 of 1: thiamine phosphate synthase (EC 2.5.1.3). Genes: thiE (BCM14_2535, A0A2T0XCZ4)
  2-(2-carboxy-4-methylthiazol-5-yl)ethyl phosphate + 4-amino-2-methyl-5-(diphosphooxymethyl)pyrimidine + 2 H(+) = thiamine phosphate + CO2 + diphosphate [RHEA:47848]
  4-methyl-5-(2-phosphooxyethyl)-thiazole + 4-amino-2-methyl-5-(diphosphooxymethyl)pyrimidine + H(+) = thiamine phosphate + diphosphate [RHEA:22328]
  2-[(2R,5Z)-2-carboxy-4-methylthiazol-5(2H)-ylidene]ethyl phosphate + 4-amino-2-methyl-5-(diphosphooxymethyl)pyrimidine + 2 H(+) = thiamine phosphate + CO2 + diphosphate [RHEA:47844]

Sub-pathway: thiamine diphosphate from thiamine phosphate
Step 1 of 1: thiamine-phosphate kinase (EC 2.7.4.16). Genes: thiL (BCM14_1634, A0A2T0XG84)
  thiamine phosphate + ATP = thiamine diphosphate + ADP [RHEA:15913]

Not placed at a step:
Member: phosphomethylpyrimidine synthase (EC 4.1.99.17). Genes: thiC (BCM14_1787, A0A2T0XGS0)
  5-amino-1-(5-phospho-beta-D-ribosyl)imidazole + S-adenosyl-L-methionine = 4-amino-2-methyl-5-(phosphooxymethyl)pyrimidine + CO + 5'-deoxyadenosine + formate + L-methionine + 3 H(+) [RHEA:24840]
Member: thiazole synthase (EC 2.8.1.10). Genes: thiG (BCM14_1801, A0A2T0XGK9)
  [ThiS sulfur-carrier protein]-C-terminal-Gly-aminoethanethioate + 2-iminoacetate + 1-deoxy-D-xylulose 5-phosphate = [ThiS sulfur-carrier protein]-C-terminal Gly-Gly + 2-[(2R,5Z)-2-carboxy-4-methylthiazol-5(2H)-ylidene]ethyl phosphate + 2 H2O + H(+) [RHEA:26297]
Other members. Genes: BCM14_2536 (A0A2T0XCX7), BCM14_1802 (A0A2T0XGP5)
